Metabolism of xenobiotics by cytochrome P450 - Dendronephthya gigantea (soft corals)
KEGG pathway dgt00980
Organism: Dendronephthya gigantea (soft corals) (Eukaryotes > Animals > other Eumetazoa > Cnidarians)
Projected from a reference pathway through KEGG orthologs, so not all of it need apply to this organism.
Class: Metabolism > Xenobiotics biodegradation and metabolism

Reactions:
- (1R,2S)-Naphthalene 1,2-oxide => (1R)-Hydroxy-(2R)-glutathionyl-1,2-dihydronaphthalene. (1R,2S)-Naphthalene 1,2-oxide + Glutathione <=> (1R)-Hydroxy-(2R)-glutathionyl-1,2-dihydronaphthalene (R07002, EC 2.5.1.18). Catalysed by glutathione S-transferase: 114516418, 114517046, 114521470, 114521929, 114527606, 114531071, 114533704, 114538572; prostaglandin-H2 D-isomerase / glutathione transferase: 114524407, 114524451, 114524537, 114524539, 114524544; glutathione S-transferase kappa 1: 114518293; glutathione S-transferase P: 114527042.
- 1,2-Dihydronaphthalene-1,2-diol => Naphthalene-1,2-diol. 1,2-Dihydronaphthalene-1,2-diol + NADP+ <=> Naphthalene-1,2-diol + NADPH + H+ (R07015, EC 1.3.1.20). Catalysed by dihydrodiol dehydrogenase / D-xylose 1-dehydrogenase (NADP): 114517734.
- (1S,2R)-Naphthalene 1,2-oxide => (1R)-Glutathionyl-(2R)-hydroxy-1,2-dihydronaphthalene. (1S,2R)-Naphthalene 1,2-oxide + Glutathione <=> (1R)-Glutathionyl-(2R)-hydroxy-1,2-dihydronaphthalene (R07003, EC 2.5.1.18). Catalysed by glutathione S-transferase: 114516418, 114517046, 114521470, 114521929, 114527606, 114531071, 114533704, 114538572; prostaglandin-H2 D-isomerase / glutathione transferase: 114524407, 114524451, 114524537, 114524539, 114524544; glutathione S-transferase kappa 1: 114518293; glutathione S-transferase P: 114527042.
- (1S,2R)-Naphthalene 1,2-oxide => (1S)-Hydroxy-(2S)-glutathionyl-1,2-dihydronaphthalene. (1S,2R)-Naphthalene 1,2-oxide + Glutathione <=> (1S)-Hydroxy-(2S)-glutathionyl-1,2-dihydronaphthalene (R07004, EC 2.5.1.18). Catalysed by glutathione S-transferase: 114516418, 114517046, 114521470, 114521929, 114527606, 114531071, 114533704, 114538572; prostaglandin-H2 D-isomerase / glutathione transferase: 114524407, 114524451, 114524537, 114524539, 114524544; glutathione S-transferase kappa 1: 114518293; glutathione S-transferase P: 114527042.
- 1-Nitronaphthalene-7,8-oxide => 1-Nitro-7-hydroxy-8-glutathionyl-7,8-dihydronaphthalene. 1-Nitronaphthalene-7,8-oxide + Glutathione <=> 1-Nitro-7-hydroxy-8-glutathionyl-7,8-dihydronaphthalene (R07023, EC 2.5.1.18). Catalysed by glutathione S-transferase: 114516418, 114517046, 114521470, 114521929, 114527606, 114531071, 114533704, 114538572; prostaglandin-H2 D-isomerase / glutathione transferase: 114524407, 114524451, 114524537, 114524539, 114524544; glutathione S-transferase kappa 1: 114518293; glutathione S-transferase P: 114527042.
- 1-Nitronaphthalene-7,8-oxide => 1-Nitro-7-glutathionyl-8-hydroxy-7,8-dihydronaphthalene. 1-Nitronaphthalene-7,8-oxide + Glutathione <=> 1-Nitro-7-glutathionyl-8-hydroxy-7,8-dihydronaphthalene (R07024, EC 2.5.1.18). Catalysed by glutathione S-transferase: 114516418, 114517046, 114521470, 114521929, 114527606, 114531071, 114533704, 114538572; prostaglandin-H2 D-isomerase / glutathione transferase: 114524407, 114524451, 114524537, 114524539, 114524544; glutathione S-transferase kappa 1: 114518293; glutathione S-transferase P: 114527042.
- 1-Nitronaphthalene-5,6-oxide => 1-Nitro-5-hydroxy-6-glutathionyl-5,6-dihydronaphthalene. 1-Nitronaphthalene-5,6-oxide + Glutathione <=> 1-Nitro-5-hydroxy-6-glutathionyl-5,6-dihydronaphthalene (R07025, EC 2.5.1.18). Catalysed by glutathione S-transferase: 114516418, 114517046, 114521470, 114521929, 114527606, 114531071, 114533704, 114538572; prostaglandin-H2 D-isomerase / glutathione transferase: 114524407, 114524451, 114524537, 114524539, 114524544; glutathione S-transferase kappa 1: 114518293; glutathione S-transferase P: 114527042.
- 1-Nitronaphthalene-5,6-oxide => 1-Nitro-5-glutathionyl-6-hydroxy-5,6-dihydronaphthalene. 1-Nitronaphthalene-5,6-oxide + Glutathione <=> 1-Nitro-5-glutathionyl-6-hydroxy-5,6-dihydronaphthalene (R07026, EC 2.5.1.18). Catalysed by glutathione S-transferase: 114516418, 114517046, 114521470, 114521929, 114527606, 114531071, 114533704, 114538572; prostaglandin-H2 D-isomerase / glutathione transferase: 114524407, 114524451, 114524537, 114524539, 114524544; glutathione S-transferase kappa 1: 114518293; glutathione S-transferase P: 114527042.
- Bromobenzene-3,4-oxide => 3,4-Dihydro-3-hydroxy-4-S-glutathionyl bromobenzene. Bromobenzene-3,4-oxide + Glutathione <=> 3,4-Dihydro-3-hydroxy-4-S-glutathionyl bromobenzene (R07069, EC 2.5.1.18). Catalysed by glutathione S-transferase: 114516418, 114517046, 114521470, 114521929, 114527606, 114531071, 114533704, 114538572; prostaglandin-H2 D-isomerase / glutathione transferase: 114524407, 114524451, 114524537, 114524539, 114524544; glutathione S-transferase kappa 1: 114518293; glutathione S-transferase P: 114527042.
- Bromobenzene-2,3-oxide => 2,3-Dihydro-2-S-glutathionyl-3-hydroxy bromobenzene. Bromobenzene-2,3-oxide + Glutathione <=> 2,3-Dihydro-2-S-glutathionyl-3-hydroxy bromobenzene (R07070, EC 2.5.1.18). Catalysed by glutathione S-transferase: 114516418, 114517046, 114521470, 114521929, 114527606, 114531071, 114533704, 114538572; prostaglandin-H2 D-isomerase / glutathione transferase: 114524407, 114524451, 114524537, 114524539, 114524544; glutathione S-transferase kappa 1: 114518293; glutathione S-transferase P: 114527042.
- Benzo[a]pyrene-7,8-dihydrodiol => 7,8-Dihydro-7-hydroxy-8-S-glutathionyl-benzo[a]pyrene. Benzo[a]pyrene-7,8-dihydrodiol + Glutathione <=> 7,8-Dihydro-7-hydroxy-8-S-glutathionyl-benzo[a]pyrene + H2O (R07084, EC 2.5.1.18). Catalysed by glutathione S-transferase: 114516418, 114517046, 114521470, 114521929, 114527606, 114531071, 114533704, 114538572; prostaglandin-H2 D-isomerase / glutathione transferase: 114524407, 114524451, 114524537, 114524539, 114524544; glutathione S-transferase kappa 1: 114518293; glutathione S-transferase P: 114527042.
- Benzo[a]pyrene-4,5-oxide => 4,5-Dihydro-4-hydroxy-5-S-glutathionyl-benzo[a]pyrene. Benzo[a]pyrene-4,5-oxide + Glutathione <=> 4,5-Dihydro-4-hydroxy-5-S-glutathionyl-benzo[a]pyrene (R07083, EC 2.5.1.18). Catalysed by glutathione S-transferase: 114516418, 114517046, 114521470, 114521929, 114527606, 114531071, 114533704, 114538572; prostaglandin-H2 D-isomerase / glutathione transferase: 114524407, 114524451, 114524537, 114524539, 114524544; glutathione S-transferase kappa 1: 114518293; glutathione S-transferase P: 114527042.
- 2,2-Dichloroacetaldehyde => S-(2,2-Dichloro-1-hydroxy)ethyl glutathione. 2,2-Dichloroacetaldehyde + Glutathione <=> S-(2,2-Dichloro-1-hydroxy)ethyl glutathione (R07091, EC 2.5.1.18). Catalysed by glutathione S-transferase: 114516418, 114517046, 114521470, 114521929, 114527606, 114531071, 114533704, 114538572; prostaglandin-H2 D-isomerase / glutathione transferase: 114524407, 114524451, 114524537, 114524539, 114524544; glutathione S-transferase kappa 1: 114518293; glutathione S-transferase P: 114527042.
- 1,1-Dichloroethylene epoxide => 2-(S-Glutathionyl)acetyl chloride. 1,1-Dichloroethylene epoxide + Glutathione <=> 2-(S-Glutathionyl)acetyl chloride + Hydrochloric acid (R07092, EC 2.5.1.18). Catalysed by glutathione S-transferase: 114516418, 114517046, 114521470, 114521929, 114527606, 114531071, 114533704, 114538572; prostaglandin-H2 D-isomerase / glutathione transferase: 114524407, 114524451, 114524537, 114524539, 114524544; glutathione S-transferase kappa 1: 114518293; glutathione S-transferase P: 114527042.
- 2-(S-Glutathionyl)acetyl chloride => 2-(S-Glutathionyl)acetyl glutathione. 2-(S-Glutathionyl)acetyl chloride + Glutathione <=> 2-(S-Glutathionyl)acetyl glutathione + Hydrochloric acid (R07094, EC 2.5.1.18). Catalysed by glutathione S-transferase: 114516418, 114517046, 114521470, 114521929, 114527606, 114531071, 114533704, 114538572; prostaglandin-H2 D-isomerase / glutathione transferase: 114524407, 114524451, 114524537, 114524539, 114524544; glutathione S-transferase kappa 1: 114518293; glutathione S-transferase P: 114527042.
- Chloroacetyl chloride => S-(2-Chloroacetyl)glutathione. Chloroacetyl chloride + Glutathione <=> S-(2-Chloroacetyl)glutathione + Hydrochloric acid (R07093, EC 2.5.1.18). Catalysed by glutathione S-transferase: 114516418, 114517046, 114521470, 114521929, 114527606, 114531071, 114533704, 114538572; prostaglandin-H2 D-isomerase / glutathione transferase: 114524407, 114524451, 114524537, 114524539, 114524544; glutathione S-transferase kappa 1: 114518293; glutathione S-transferase P: 114527042.
- Chloral hydrate => Trichloroethanol. Chloral hydrate + NADH + H+ <=> Trichloroethanol + NAD+ + H2O (R07105, EC 1.1.1.1). Catalysed by S-(hydroxymethyl)glutathione dehydrogenase / alcohol dehydrogenase: 114525223.
- Trichloroethanol <=> Trichloroethanol glucuronide. Trichloroethanol + UDP-glucuronate <=> Trichloroethanol glucuronide + UDP (R07106, EC 2.4.1.17). Catalysed by glucuronosyltransferase: 114520724, 114520725, 114520726, 114520727, 114520728, 114523554, 114537783, 114537784, 114537939, 114537940.
- Trichloroethene => S-(1,2-Dichlorovinyl)glutathione. Trichloroethene + Glutathione <=> S-(1,2-Dichlorovinyl)glutathione + Hydrochloric acid (R07100, EC 2.5.1.18). Catalysed by glutathione S-transferase: 114516418, 114517046, 114521470, 114521929, 114527606, 114531071, 114533704, 114538572; prostaglandin-H2 D-isomerase / glutathione transferase: 114524407, 114524451, 114524537, 114524539, 114524544; glutathione S-transferase kappa 1: 114518293; glutathione S-transferase P: 114527042.
- 2-Bromoacetaldehyde => S-(Formylmethyl)glutathione. 2-Bromoacetaldehyde + Glutathione <=> S-(Formylmethyl)glutathione + Hydrobromic acid (R07116, EC 2.5.1.18). Catalysed by glutathione S-transferase: 114516418, 114517046, 114521470, 114521929, 114527606, 114531071, 114533704, 114538572; prostaglandin-H2 D-isomerase / glutathione transferase: 114524407, 114524451, 114524537, 114524539, 114524544; glutathione S-transferase kappa 1: 114518293; glutathione S-transferase P: 114527042.
- 1,2-Dibromoethane => Glutathione episulfonium ion. 1,2-Dibromoethane + Glutathione + H+ <=> Glutathione episulfonium ion + 2 Hydrobromic acid (R07113, EC 2.5.1.18). Catalysed by glutathione S-transferase: 114516418, 114517046, 114521470, 114521929, 114527606, 114531071, 114533704, 114538572; prostaglandin-H2 D-isomerase / glutathione transferase: 114524407, 114524451, 114524537, 114524539, 114524544; glutathione S-transferase kappa 1: 114518293; glutathione S-transferase P: 114527042.
- Aflatoxin B1-exo-8,9-epoxide => Aflatoxin B1exo-8,9-epoxide-GSH. Aflatoxin B1-exo-8,9-epoxide + Glutathione <=> Aflatoxin B1exo-8,9-epoxide-GSH (R09409, EC 2.5.1.18). Catalysed by glutathione S-transferase: 114516418, 114517046, 114521470, 114521929, 114527606, 114531071, 114533704, 114538572; prostaglandin-H2 D-isomerase / glutathione transferase: 114524407, 114524451, 114524537, 114524539, 114524544; glutathione S-transferase kappa 1: 114518293; glutathione S-transferase P: 114527042.
- Aflatoxin B1 dialdehyde <=> 1,2,3,4-Tetrahydro-alpha,7-dihydroxy-beta-(hydroxymethyl)-9-methoxy-3,4-dioxocyclopenta[c][1]benzopyran-6-propanal (R09412). Catalysed by aflatoxin B1 aldehyde reductase: 114532101.
- 1,2,3,4-Tetrahydro-alpha,7-dihydroxy-beta-(hydroxymethyl)-9-methoxy-3,4-dioxocyclopenta[c][1]benzopyran-6-propanal <=> 6-[2,3-Dihydroxy-1-(hydroxymethyl)propyl]-1,2-dihydro-7-hydroxy-9-methoxy-cyclopenta[c][1]benzopyran-3,4-dione (R09414). Catalysed by aflatoxin B1 aldehyde reductase: 114532101.
- Aflatoxin B1 dialdehyde <=> alpha-(1,2-Dihydroxyethyl)-1,2,3,4-tetrahydro-7-hydroxy-9-methoxy-3,4-dioxocyclopenta[c][1]benzopyran-6-acetaldehyde (R09413). Catalysed by aflatoxin B1 aldehyde reductase: 114532101.
- alpha-(1,2-Dihydroxyethyl)-1,2,3,4-tetrahydro-7-hydroxy-9-methoxy-3,4-dioxocyclopenta[c][1]benzopyran-6-acetaldehyde <=> 6-[2,3-Dihydroxy-1-(hydroxymethyl)propyl]-1,2-dihydro-7-hydroxy-9-methoxy-cyclopenta[c][1]benzopyran-3,4-dione (R09415). Catalysed by aflatoxin B1 aldehyde reductase: 114532101.
- 4-(N-Nitrosomethylamino)-1-(3-pyridyl)-1-butanone => 4-(Methylnitrosamino)-1-(3-pyridyl)-1-butanol. 4-(N-Nitrosomethylamino)-1-(3-pyridyl)-1-butanone + NADPH + H+ <=> 4-(Methylnitrosamino)-1-(3-pyridyl)-1-butanol + NADP+ (R09420, EC 1.1.1.146, 1.1.1.184). Catalysed by carbonyl reductase 1: 114523105; corticosteroid 11-beta-dehydrogenase isozyme 1: 114518992, 114531929.
- Links 4-(Methylnitrosamino)-1-(3-pyridyl)-1-butanol and 4-(Methylnitrosamino)-1-(3-pyridyl)-1-butanol glucuronide. 4-(Methylnitrosamino)-1-(3-pyridyl)-1-butanol + UDP-glucuronate <=> 4-(Methylnitrosamino)-1-(3-pyridyl)-1-butanol glucuronide + UDP (R09426, EC 2.4.1.17). Catalysed by glucuronosyltransferase: 114520724, 114520725, 114520726, 114520727, 114520728, 114523554, 114537783, 114537784, 114537939, 114537940.
- Links 4-(Methylnitrosamino)-1-(3-pyridyl)-1-butanol and NNAL-N-glucuronide. 4-(Methylnitrosamino)-1-(3-pyridyl)-1-butanol + UDP-glucuronate <=> NNAL-N-glucuronide + UDP (R09427, EC 2.4.1.17). Catalysed by glucuronosyltransferase: 114520724, 114520725, 114520726, 114520727, 114520728, 114523554, 114537783, 114537784, 114537939, 114537940.

Other genes on the map:
- 114527152: uncharacterized protein LOC114527152 [K28271]
